Organism: Panicum hallii
Source: MapMan bin assignment (PLAZA 5.0)

Genes assigned to this bin (1):
- Pahal.5G489000

MapMan bin: Carbohydrate metabolism > oligosaccharide metabolism > raffinose synthase
Identifier: 3.4.2
Parent bin: Carbohydrate metabolism > oligosaccharide metabolism
